One subsystem of AGORA2 Serratia fonticola GS2, a genome-scale metabolic model of Serratia fonticola GS2, version 2.01: 7 reactions and 9 genes.

reaction | equation | compartment | EC | gene rule | PMID
Sulfate adenyltransferase | ATP + GTP + Water + sulfate => 5-adenylyl sulfate(2-) + GDP + hydrogenphosphate + Diphosphate | cytosol | 2.7.7.4 | Serratia_fonticola_GS2__.RAST.CDS.1658 and Serratia_fonticola_GS2__.RAST.CDS.1657 | -
sulfite reductase (NADPH2) | 3 Water + Hydrogen sulfide + 3 Nicotinamide adenine dinucleotide phosphate <=> 5 proton + 3 Nicotinamide adenine dinucleotide phosphate - reduced + Sulfite | cytosol | 1.8.2.2 | Serratia_fonticola_GS2__.RAST.CDS.1651 and Serratia_fonticola_GS2__.RAST.CDS.1650 | -
Thiosulfate Sulfurtransferase | hydrogen cyanide + thiosulfate(2-) <=> proton + Sulfite + thiocyanate | cytosol | 2.8.1.1 | Serratia_fonticola_GS2__.RAST.CDS.936 | -
Taurine dioxygenase | 2-Oxoglutarate + O2 + Taurine => Aminoacetaldehyde + Carbon dioxide + proton + Sulfite + Succinate | cytosol | 1.14.11.17 | Serratia_fonticola_GS2__.RAST.CDS.1014 | -
FMN-dependent monooxygenase taurine | Reduced FMN + O2 + Taurine => Aminoacetaldehyde + FMN + Water + proton + Sulfite | cytosol | - | Serratia_fonticola_GS2__.RAST.CDS.2765 | -
AMP,sulfite:thioredoxin-disulfide oxidoreductase(adenosine-5-phosphosulfate-forming) | Water + Phosphoadenosine phosphosulfate + Reduced thioredoxin => AMP + 2 proton + hydrogenphosphate + Sulfite + Oxidized thioredoxin | cytosol | 1.8.4.10 | unknown gene and Serratia_fonticola_GS2__.RAST.CDS.1652 | -
Thioredoxin reductase (EC 1.8.1.9) | proton + Nicotinamide adenine dinucleotide phosphate - reduced + Oxidized thioredoxin <=> Nicotinamide adenine dinucleotide phosphate + Reduced thioredoxin | cytosol | 1.8.1.9 | Serratia_fonticola_GS2__.RAST.CDS.2712 | -

Subsystem: Sulfur metabolism